Clusters of the STRING functional association network
Organism: Coniella lustricola

Mixed, incl. Commitment complex, and U1 snRNP: A0A2T2ZT59 (Uncharacterized protein); A0A2T2ZWR0 (Uncharacterized protein); A0A2T2ZWZ5 (Nuclear cap-binding protein subunit 2); A0A2T3A032 (PWI domain-containing protein); A0A2T3A0L4 (Sec39 domain-containing protein); A0A2T3A0U9 (MIF4G like-domain-containing protein); A0A2T3A297 (Uncharacterized protein); A0A2T3A3N8 (U2 snRNP auxiliary factor large subunit); A0A2T3A7V4 (Kinase-like domain-containing protein); A0A2T3ACW9 (Uncharacterized protein); A0A2T3ADD1 (Concanavalin A-like lectin/glucanase domain-containing protein); A0A2T3ADN7 (Uncharacterized protein); A0A2T3AIV3 (Uncharacterized protein); A0A2T3AJJ9 (Uncharacterized protein); A0A2T3AMH0 (C2H2-type domain-containing protein); A0A2T3AMS1 (Uncharacterized protein)
mRNA splice site selection, and Nuclear cap binding complex: A0A2T2ZWZ5 (Nuclear cap-binding protein subunit 2); A0A2T3A032 (PWI domain-containing protein); A0A2T3A0U9 (MIF4G like-domain-containing protein); A0A2T3A297 (Uncharacterized protein); A0A2T3ACW9 (Uncharacterized protein); A0A2T3AIV3 (Uncharacterized protein); A0A2T3AMH0 (C2H2-type domain-containing protein)
Alpha-L-arabinofuranosidase C-terminus, and Galacturan 1,4-alpha-galacturonidase activity: A0A2T2ZY56 (Putative exo-polygalacturonase); A0A2T3ABM1 (Arabinosidase C); A0A2T3ABY4 (Alpha-L-arabinofuranosidase A); A0A2T3ACR4 (Fungal alpha-L-arabinofuranosidase); A0A2T3AGB6 (PGX, glycoside hydrolase family 28 protein); A0A2T3AIJ3 (Pectin lyase fold/virulence factor)
U2AF complex, and Regulation of protein import into nucleus: A0A2T2ZWR0 (Uncharacterized protein); A0A2T3A3N8 (U2 snRNP auxiliary factor large subunit); A0A2T3A7V4 (Kinase-like domain-containing protein); A0A2T3ADN7 (Uncharacterized protein); A0A2T3AJJ9 (Uncharacterized protein)
Mixed, incl. Positive regulation of mRNA splicing, via spliceosome, and Lysin motif: A0A2T2ZSN6 (LysM domain-containing protein); A0A2T3A3Y3 (Cutinase); A0A2T3A4U9 (Uncharacterized protein); A0A2T3ABM0 (Uncharacterized protein); A0A2T3AFQ5 (Uncharacterized protein); A0A2T3AJD3 (Uncharacterized protein); A0A2T3AND7 (Kinase-like domain-containing protein)
CID domain, and Alternative mRNA splicing, via spliceosome: A0A2T2ZRZ6 (CID domain-containing protein); A0A2T2ZYH4 (Uncharacterized protein); A0A2T3AHB3 (G-patch domain-containing protein); A0A2T3AJX5 (CID domain-containing protein); A0A2T3AMB4 (Tudor_3 domain-containing protein)
RNA Polymerase II Transcription Termination, and mRNA surveillance pathway: A0A2T2ZU78 (Smg-4/UPF3 family-domain-containing protein); A0A2T2ZUB1 (DEAD/DEAH box helicase); A0A2T2ZVD1 (Uncharacterized protein); A0A2T2ZVN1 (RRM domain-containing protein); A0A2T2ZX90 (C3H1-type domain-containing protein); A0A2T2ZXU4 (ABM domain-containing protein); A0A2T3A0L9 (SAP domain-containing protein); A0A2T3A423 (RRM domain-containing protein); A0A2T3A467 (Actin cortical patch SUR7/pH-response regulator pali); A0A2T3A512 (CDH-cyt domain-containing protein); A0A2T3A694 (Armadillo-type protein); A0A2T3A951 (RRM domain-containing protein); A0A2T3A9I3 (RRM domain-containing protein); A0A2T3ABE6 (WD40-repeat-containing domain protein); A0A2T3ABZ6 (AAA domain-domain-containing protein); A0A2T3AC05 (DUF2439 domain-containing protein); A0A2T3ACA8 (Zn(2)-C6 fungal-type domain-containing protein); A0A2T3ACZ0 (Mago nashi protein); A0A2T3AE13 (P-loop containing nucleoside triphosphate hydrolase protein); A0A2T3AF77 (Pinin/SDK/memA/ protein conserved region-domain-containing protein); A0A2T3AFP2 (Uncharacterized protein); A0A2T3AFP3 (Peptide chain release factor eRF/aRF, subunit 1); A0A2T3AFQ8 (DExH-box splicing factor binding site-domain-containing protein); A0A2T3AG31 (SAP domain-containing protein); A0A2T3AIS6 (Tho complex subunit 7-domain-containing protein); A0A2T3AM15 (Polyadenylate-binding protein); A0A2T3AME6 (P-loop containing nucleoside triphosphate hydrolase protein); A0A2T3AML0 (Fms-interacting protein-domain-containing protein); A0A2T3AMW7 (THO complex subunit 1 transcription elongation factor-domain-containin); A0A2T3AN44 (Sin3 associated polypeptide p18-domain-containing protein)
mRNA surveillance pathway: A0A2T2ZU78 (Smg-4/UPF3 family-domain-containing protein); A0A2T2ZUB1 (DEAD/DEAH box helicase); A0A2T2ZVN1 (RRM domain-containing protein); A0A2T3A0L9 (SAP domain-containing protein); A0A2T3A423 (RRM domain-containing protein); A0A2T3A512 (CDH-cyt domain-containing protein); A0A2T3A694 (Armadillo-type protein); A0A2T3A951 (RRM domain-containing protein); A0A2T3A9I3 (RRM domain-containing protein); A0A2T3ABZ6 (AAA domain-domain-containing protein); A0A2T3AC05 (DUF2439 domain-containing protein); A0A2T3ACZ0 (Mago nashi protein); A0A2T3AE13 (P-loop containing nucleoside triphosphate hydrolase protein); A0A2T3AF77 (Pinin/SDK/memA/ protein conserved region-domain-containing protein); A0A2T3AFP2 (Uncharacterized protein); A0A2T3AFP3 (Peptide chain release factor eRF/aRF, subunit 1); A0A2T3AM15 (Polyadenylate-binding protein); A0A2T3AME6 (P-loop containing nucleoside triphosphate hydrolase protein); A0A2T3AN44 (Sin3 associated polypeptide p18-domain-containing protein)
Mixed, incl. ASAP complex, and Cytochrome domain of cellobiose dehydrogenase: A0A2T2ZU78 (Smg-4/UPF3 family-domain-containing protein); A0A2T3A512 (CDH-cyt domain-containing protein); A0A2T3A694 (Armadillo-type protein); A0A2T3A9I3 (RRM domain-containing protein); A0A2T3AC05 (DUF2439 domain-containing protein); A0A2T3AFP2 (Uncharacterized protein)
Exon-exon junction complex, and Regulation of helicase activity: A0A2T2ZUB1 (DEAD/DEAH box helicase); A0A2T2ZVN1 (RRM domain-containing protein); A0A2T3A951 (RRM domain-containing protein); A0A2T3ACZ0 (Mago nashi protein); A0A2T3AE13 (P-loop containing nucleoside triphosphate hydrolase protein)
THO complex, and RNA Polymerase II Transcription Termination: A0A2T2ZVD1 (Uncharacterized protein); A0A2T2ZX90 (C3H1-type domain-containing protein); A0A2T2ZXU4 (ABM domain-containing protein); A0A2T3A467 (Actin cortical patch SUR7/pH-response regulator pali); A0A2T3ABE6 (WD40-repeat-containing domain protein); A0A2T3ACA8 (Zn(2)-C6 fungal-type domain-containing protein); A0A2T3AFQ8 (DExH-box splicing factor binding site-domain-containing protein); A0A2T3AG31 (SAP domain-containing protein); A0A2T3AIS6 (Tho complex subunit 7-domain-containing protein); A0A2T3AML0 (Fms-interacting protein-domain-containing protein); A0A2T3AMW7 (THO complex subunit 1 transcription elongation factor-domain-containin)
THO complex: A0A2T2ZX90 (C3H1-type domain-containing protein); A0A2T3ABE6 (WD40-repeat-containing domain protein); A0A2T3AIS6 (Tho complex subunit 7-domain-containing protein); A0A2T3AML0 (Fms-interacting protein-domain-containing protein); A0A2T3AMW7 (THO complex subunit 1 transcription elongation factor-domain-containin)
Mixed, incl. Other types of O-glycan biosynthesis, and RNA-binding domain superfamily: A0A2T2ZTN0 (Apple domain-containing protein); A0A2T2ZUR8 (Uncharacterized protein); A0A2T2ZV95 (RRM domain-containing protein); A0A2T2ZVE3 (Uncharacterized protein); A0A2T2ZWK6 (Beta-lactamase/transpeptidase-like protein); A0A2T2ZXP2 (Uncharacterized protein); A0A2T2ZZP3 (Uncharacterized protein); A0A2T3A0Q6 (Uncharacterized protein); A0A2T3A0X0 (Uncharacterized protein); A0A2T3A213 (SGNH hydrolase-type esterase domain-containing protein); A0A2T3A6N8 (Uncharacterized protein); A0A2T3A801 (Uncharacterized protein); A0A2T3A8K7 (Uncharacterized protein); A0A2T3A8U5 (Uncharacterized protein); A0A2T3A904 (Uncharacterized protein); A0A2T3AD91 (Uncharacterized protein); A0A2T3AET6 (KH domain-containing protein); A0A2T3AGA6 (Armadillo-type protein); A0A2T3AGZ0 (RRM domain-containing protein); A0A2T3AH50 (Uncharacterized protein); A0A2T3AHM6 (Uncharacterized protein); A0A2T3AIJ1 (Glycosyltransferase family 31 protein); A0A2T3AIZ1 (Uncharacterized protein); A0A2T3AL08 (RRM domain-containing protein); A0A2T3ALX7 (DUF2433 domain-containing protein); A0A2T3AM29 (Uncharacterized protein); A0A2T3AMT3 (Uncharacterized protein); A0A2T3AMV9 (P-loop containing nucleoside triphosphate hydrolase protein); A0A2T3AN45 (Uncharacterized protein)
Mixed, incl. Protein of unknown function DUF604, and RNA-binding domain superfamily: A0A2T2ZUR8 (Uncharacterized protein); A0A2T2ZV95 (RRM domain-containing protein); A0A2T2ZVE3 (Uncharacterized protein); A0A2T2ZWK6 (Beta-lactamase/transpeptidase-like protein); A0A2T2ZZP3 (Uncharacterized protein); A0A2T3A0Q6 (Uncharacterized protein); A0A2T3A0X0 (Uncharacterized protein); A0A2T3A801 (Uncharacterized protein); A0A2T3A8K7 (Uncharacterized protein); A0A2T3A8U5 (Uncharacterized protein); A0A2T3A904 (Uncharacterized protein); A0A2T3AD91 (Uncharacterized protein); A0A2T3AET6 (KH domain-containing protein); A0A2T3AGA6 (Armadillo-type protein); A0A2T3AGZ0 (RRM domain-containing protein); A0A2T3AH50 (Uncharacterized protein); A0A2T3AHM6 (Uncharacterized protein); A0A2T3AIZ1 (Uncharacterized protein); A0A2T3AL08 (RRM domain-containing protein); A0A2T3AM29 (Uncharacterized protein); A0A2T3AMT3 (Uncharacterized protein); A0A2T3AN45 (Uncharacterized protein)
Mixed, incl. K Homology domain, type 1, and Regulation of mRNA splicing, via spliceosome: A0A2T2ZUR8 (Uncharacterized protein); A0A2T2ZV95 (RRM domain-containing protein); A0A2T2ZWK6 (Beta-lactamase/transpeptidase-like protein); A0A2T3A0X0 (Uncharacterized protein); A0A2T3A801 (Uncharacterized protein); A0A2T3A8U5 (Uncharacterized protein); A0A2T3A904 (Uncharacterized protein); A0A2T3AET6 (KH domain-containing protein); A0A2T3AGA6 (Armadillo-type protein); A0A2T3AGZ0 (RRM domain-containing protein); A0A2T3AH50 (Uncharacterized protein); A0A2T3AIZ1 (Uncharacterized protein); A0A2T3AL08 (RRM domain-containing protein); A0A2T3AMT3 (Uncharacterized protein)
Mixed, incl. K Homology domain, type 1, and Regulation of mRNA splicing, via spliceosome: A0A2T2ZUR8 (Uncharacterized protein); A0A2T2ZV95 (RRM domain-containing protein); A0A2T3A0X0 (Uncharacterized protein); A0A2T3AET6 (KH domain-containing protein); A0A2T3AGZ0 (RRM domain-containing protein); A0A2T3AH50 (Uncharacterized protein); A0A2T3AL08 (RRM domain-containing protein)
Pectinesterase, Asp active site, and Polygalacturonase activity: A0A2T2ZW60 (Polygalacturonase); A0A2T3A3G8 (Glycosyl hydrolases family 28-domain-containing protein); A0A2T3A8D3 (Pectinesterase); A0A2T3A8U3 (Pectinesterase); A0A2T3AFB9 (Polysaccharide lyase family 1 protein); A0A2T3AK06 (Endopolygalacturonase 4)
Fringe-like, and 5-3 DNA helicase activity: A0A2T2ZXP2 (Uncharacterized protein); A0A2T3A213 (SGNH hydrolase-type esterase domain-containing protein); A0A2T3AIJ1 (Glycosyltransferase family 31 protein); A0A2T3ALX7 (DUF2433 domain-containing protein); A0A2T3AMV9 (P-loop containing nucleoside triphosphate hydrolase protein)
mRNA decay by 5 to 3 exoribonuclease, and NUDIX hydrolase-like domain superfamily: A0A2T2ZTM7 (NUDIX hydrolase domain-like protein); A0A2T2ZV56 (Nudix hydrolase domain-containing protein); LSM3 (U6 snRNA-associated Sm-like protein LSm3); A0A2T3A0K2 (5'-3' exoribonuclease 1); A0A2T3A2H7 (Uncharacterized protein); LSM4 (U6 snRNA-associated Sm-like protein LSm4); A0A2T3A3M1 (U6 snRNA-associated Sm-like protein LSm2); A0A2T3A3P6 (Nudix/MutT family protein); A0A2T3A499 (Uncharacterized protein); A0A2T3A6T4 (Nudix hydrolase domain-containing protein); A0A2T3A6Y7 (ADP-ribose pyrophosphatase); A0A2T3A7Y0 (Armadillo-type protein); A0A2T3A869 (Scd6-like Sm domain-domain-containing protein); A0A2T3A8D9 (ATP-dependent RNA helicase DHH1); A0A2T3ABI4 (Uncharacterized protein); LSM1 (U6 snRNA-associated Sm-like protein LSm1); LSM5 (U6 snRNA-associated Sm-like protein LSm5); A0A2T3AE14 (P-loop containing nucleoside triphosphate hydrolase protein); A0A2T3AED8 (NTP_transf_9 domain-containing protein); A0A2T3AES0 (DEAD/DEAH box helicase); A0A2T3AGB8 (Uncharacterized protein); A0A2T3AH62 (Sm domain-containing protein); A0A2T3AK76 (YjeF-related protein N-terminus-domain-containing protein); A0A2T3AKM5 (NUDIX hydrolase domain-like protein); A0A2T3ALU4 (Sm domain-containing protein); A0A2T3AMV6 (Nudix hydrolase domain-containing protein); A0A2T3AMV7 (Uncharacterized protein); A0A2T3ANY4 (Topoisomerase II-associated protein PAT1)
mRNA decay by 5 to 3 exoribonuclease, and NUDIX hydrolase, conserved site: A0A2T2ZTM7 (NUDIX hydrolase domain-like protein); LSM3 (U6 snRNA-associated Sm-like protein LSm3); A0A2T3A0K2 (5'-3' exoribonuclease 1); A0A2T3A2H7 (Uncharacterized protein); LSM4 (U6 snRNA-associated Sm-like protein LSm4); A0A2T3A3M1 (U6 snRNA-associated Sm-like protein LSm2); A0A2T3A3P6 (Nudix/MutT family protein); A0A2T3A499 (Uncharacterized protein); A0A2T3A6Y7 (ADP-ribose pyrophosphatase); A0A2T3A869 (Scd6-like Sm domain-domain-containing protein); A0A2T3A8D9 (ATP-dependent RNA helicase DHH1); A0A2T3ABI4 (Uncharacterized protein); LSM1 (U6 snRNA-associated Sm-like protein LSm1); LSM5 (U6 snRNA-associated Sm-like protein LSm5); A0A2T3AE14 (P-loop containing nucleoside triphosphate hydrolase protein); A0A2T3AED8 (NTP_transf_9 domain-containing protein); A0A2T3AES0 (DEAD/DEAH box helicase); A0A2T3AH62 (Sm domain-containing protein); A0A2T3AK76 (YjeF-related protein N-terminus-domain-containing protein); A0A2T3ALU4 (Sm domain-containing protein); A0A2T3AMV6 (Nudix hydrolase domain-containing protein); A0A2T3AMV7 (Uncharacterized protein); A0A2T3ANY4 (Topoisomerase II-associated protein PAT1)
mRNA decay by 5 to 3 exoribonuclease: LSM3 (U6 snRNA-associated Sm-like protein LSm3); A0A2T3A0K2 (5'-3' exoribonuclease 1); A0A2T3A2H7 (Uncharacterized protein); LSM4 (U6 snRNA-associated Sm-like protein LSm4); A0A2T3A3M1 (U6 snRNA-associated Sm-like protein LSm2); A0A2T3A499 (Uncharacterized protein); A0A2T3A869 (Scd6-like Sm domain-domain-containing protein); A0A2T3A8D9 (ATP-dependent RNA helicase DHH1); A0A2T3ABI4 (Uncharacterized protein); LSM1 (U6 snRNA-associated Sm-like protein LSm1); LSM5 (U6 snRNA-associated Sm-like protein LSm5); A0A2T3AED8 (NTP_transf_9 domain-containing protein); A0A2T3AH62 (Sm domain-containing protein); A0A2T3AK76 (YjeF-related protein N-terminus-domain-containing protein); A0A2T3ALU4 (Sm domain-containing protein); A0A2T3AMV6 (Nudix hydrolase domain-containing protein); A0A2T3AMV7 (Uncharacterized protein); A0A2T3ANY4 (Topoisomerase II-associated protein PAT1)
mRNA decay by 5 to 3 exoribonuclease: LSM3 (U6 snRNA-associated Sm-like protein LSm3); A0A2T3A0K2 (5'-3' exoribonuclease 1); A0A2T3A2H7 (Uncharacterized protein); LSM4 (U6 snRNA-associated Sm-like protein LSm4); A0A2T3A3M1 (U6 snRNA-associated Sm-like protein LSm2); A0A2T3A499 (Uncharacterized protein); A0A2T3ABI4 (Uncharacterized protein); LSM1 (U6 snRNA-associated Sm-like protein LSm1); LSM5 (U6 snRNA-associated Sm-like protein LSm5); A0A2T3AED8 (NTP_transf_9 domain-containing protein); A0A2T3AH62 (Sm domain-containing protein); A0A2T3ALU4 (Sm domain-containing protein); A0A2T3ANY4 (Topoisomerase II-associated protein PAT1)
Lsm1-7-Pat1 complex: LSM3 (U6 snRNA-associated Sm-like protein LSm3); LSM4 (U6 snRNA-associated Sm-like protein LSm4); A0A2T3A3M1 (U6 snRNA-associated Sm-like protein LSm2); LSM5 (U6 snRNA-associated Sm-like protein LSm5); A0A2T3AH62 (Sm domain-containing protein); A0A2T3ALU4 (Sm domain-containing protein); A0A2T3ANY4 (Topoisomerase II-associated protein PAT1)
Mixed, incl. Processing of Intronless Pre-mRNAs, and DNA-templated transcription, termination: A0A2T2ZT65 (BPG-independent); A0A2T2ZTU4 (Uncharacterized protein); A0A2T2ZU63 (RRM domain-containing protein); A0A2T2ZUW7 (C2H2-type domain-containing protein); A0A2T2ZW19 (Uncharacterized protein); A0A2T2ZW64 (Suf domain-containing protein); A0A2T2ZWW9 (Poly(A) polymerase); A0A2T2ZXV1 (Uncharacterized protein); A0A2T2ZYK0 (Uncharacterized protein); A0A2T3A232 (Cleavage and polyadenylation specificity factor subunit 2); A0A2T3A2A8 (Uncharacterized protein); A0A2T3A2B6 (DUF3453 domain-containing protein); A0A2T3A2M1 (Uncharacterized protein); A0A2T3A3F0 (DNA repair metallo-beta-lactamase-domain-containing protein); A0A2T3A5F7 (Beta-lactamase-like protein); A0A2T3A5Q7 (RAI1 like PD-XK nuclease-domain-containing protein); A0A2T3A9Y2 (RNA polymerase II subunit A); A0A2T3AAP4 (Uncharacterized protein); A0A2T3ABH3 (YT521-B-like domain-domain-containing protein); A0A2T3AEN4 (WD40-repeat-containing domain protein); A0A2T3AFJ1 (CPSF A subunit region-domain-containing protein); A0A2T3AFT2 (CCHC-type domain-containing protein); A0A2T3AFU9 (DWNN domain-domain-containing protein); A0A2T3AHG7 (Uncharacterized protein); A0A2T3AHJ8 (Uncharacterized protein); A0A2T3AIS4 (RRM domain-containing protein); A0A2T3AIZ5 (5'-3' exoribonuclease); A0A2T3AK19 (Cleavage and polyadenylation specificity factor subunit 5); A0A2T3AKC9 (Serine/threonine-protein phosphatase); A0A2T3AKI9 (Armadillo-type protein); A0A2T3AKQ4 (Uncharacterized protein); A0A2T3ALN0 (SEN1 N terminal-domain-containing protein); A0A2T3AMX4 (WD40-repeat-containing domain protein); A0A2T3AMY8 (Putative Sin3 binding protein-domain-containing protein); CLP1 (mRNA cleavage and polyadenylation factor CLP1); A0A2T3ANE2 (Fip1 motif-domain-containing protein)
mRNA cleavage factor complex, and Processing of Intronless Pre-mRNAs: A0A2T2ZT65 (BPG-independent); A0A2T2ZTU4 (Uncharacterized protein); A0A2T2ZU63 (RRM domain-containing protein); A0A2T2ZUW7 (C2H2-type domain-containing protein); A0A2T2ZW19 (Uncharacterized protein); A0A2T2ZW64 (Suf domain-containing protein); A0A2T2ZWW9 (Poly(A) polymerase); A0A2T2ZYK0 (Uncharacterized protein); A0A2T3A232 (Cleavage and polyadenylation specificity factor subunit 2); A0A2T3A2B6 (DUF3453 domain-containing protein); A0A2T3A3F0 (DNA repair metallo-beta-lactamase-domain-containing protein); A0A2T3A5F7 (Beta-lactamase-like protein); A0A2T3A9Y2 (RNA polymerase II subunit A); A0A2T3AAP4 (Uncharacterized protein); A0A2T3ABH3 (YT521-B-like domain-domain-containing protein); A0A2T3AEN4 (WD40-repeat-containing domain protein); A0A2T3AFJ1 (CPSF A subunit region-domain-containing protein); A0A2T3AFU9 (DWNN domain-domain-containing protein); A0A2T3AHG7 (Uncharacterized protein); A0A2T3AIS4 (RRM domain-containing protein); A0A2T3AK19 (Cleavage and polyadenylation specificity factor subunit 5); A0A2T3AKC9 (Serine/threonine-protein phosphatase); A0A2T3AKI9 (Armadillo-type protein); A0A2T3AKQ4 (Uncharacterized protein); A0A2T3AMX4 (WD40-repeat-containing domain protein); A0A2T3AMY8 (Putative Sin3 binding protein-domain-containing protein); CLP1 (mRNA cleavage and polyadenylation factor CLP1); A0A2T3ANE2 (Fip1 motif-domain-containing protein)
mRNA cleavage factor complex, and lncRNA catabolic process: A0A2T2ZT65 (BPG-independent); A0A2T2ZW19 (Uncharacterized protein); A0A2T2ZW64 (Suf domain-containing protein); A0A2T2ZWW9 (Poly(A) polymerase); A0A2T2ZYK0 (Uncharacterized protein); A0A2T3A232 (Cleavage and polyadenylation specificity factor subunit 2); A0A2T3A2B6 (DUF3453 domain-containing protein); A0A2T3A3F0 (DNA repair metallo-beta-lactamase-domain-containing protein); A0A2T3A5F7 (Beta-lactamase-like protein); A0A2T3A9Y2 (RNA polymerase II subunit A); A0A2T3AAP4 (Uncharacterized protein); A0A2T3ABH3 (YT521-B-like domain-domain-containing protein); A0A2T3AEN4 (WD40-repeat-containing domain protein); A0A2T3AFJ1 (CPSF A subunit region-domain-containing protein); A0A2T3AFU9 (DWNN domain-domain-containing protein); A0A2T3AIS4 (RRM domain-containing protein); A0A2T3AK19 (Cleavage and polyadenylation specificity factor subunit 5); A0A2T3AKC9 (Serine/threonine-protein phosphatase); A0A2T3AKQ4 (Uncharacterized protein); A0A2T3AMX4 (WD40-repeat-containing domain protein); CLP1 (mRNA cleavage and polyadenylation factor CLP1); A0A2T3ANE2 (Fip1 motif-domain-containing protein)
mRNA cleavage and polyadenylation specificity factor complex: A0A2T2ZWW9 (Poly(A) polymerase); A0A2T3A232 (Cleavage and polyadenylation specificity factor subunit 2); A0A2T3A2B6 (DUF3453 domain-containing protein); A0A2T3A5F7 (Beta-lactamase-like protein); A0A2T3A9Y2 (RNA polymerase II subunit A); A0A2T3AAP4 (Uncharacterized protein); A0A2T3AEN4 (WD40-repeat-containing domain protein); A0A2T3AFJ1 (CPSF A subunit region-domain-containing protein); A0A2T3AFU9 (DWNN domain-domain-containing protein); A0A2T3AKC9 (Serine/threonine-protein phosphatase); A0A2T3AMX4 (WD40-repeat-containing domain protein); A0A2T3ANE2 (Fip1 motif-domain-containing protein)
mRNA polyadenylation: A0A2T3A232 (Cleavage and polyadenylation specificity factor subunit 2); A0A2T3A2B6 (DUF3453 domain-containing protein); A0A2T3A5F7 (Beta-lactamase-like protein); A0A2T3AAP4 (Uncharacterized protein); A0A2T3AEN4 (WD40-repeat-containing domain protein); A0A2T3AFJ1 (CPSF A subunit region-domain-containing protein); A0A2T3ANE2 (Fip1 motif-domain-containing protein)
Processing of Intronless Pre-mRNAs: A0A2T2ZW19 (Uncharacterized protein); A0A2T2ZW64 (Suf domain-containing protein); A0A2T3AIS4 (RRM domain-containing protein); A0A2T3AK19 (Cleavage and polyadenylation specificity factor subunit 5); CLP1 (mRNA cleavage and polyadenylation factor CLP1)
sno(s)RNA catabolic process, and Termination of RNA polymerase II transcription: A0A2T2ZXV1 (Uncharacterized protein); A0A2T3A2A8 (Uncharacterized protein); A0A2T3A2M1 (Uncharacterized protein); A0A2T3AFT2 (CCHC-type domain-containing protein); A0A2T3AHJ8 (Uncharacterized protein); A0A2T3ALN0 (SEN1 N terminal-domain-containing protein)
Mixed, incl. Regulation of ER to Golgi vesicle-mediated transport, and K Homology domain, type 1: A0A2T2ZV54 (LsmAD domain-containing protein); A0A2T2ZY71 (Putative RNA binding effector protein Scp160); A0A2T3A1P4 (Uncharacterized protein); A0A2T3A2V9 (BAR domain-containing family protein); CLU1 (Clustered mitochondria protein homolog); A0A2T3ABA4 (Uncharacterized protein); A0A2T3AE38 (Uncharacterized protein); A0A2T3AHC3 (USP domain-containing protein); A0A2T3AIU8 (SNF2 family N-terminal domain-domain-containing protein); A0A2T3AIY8 (Uncharacterized protein); A0A2T3AKN9 (Uncharacterized protein)
Regulation of ER to Golgi vesicle-mediated transport, and Pumilio-like repeats: A0A2T2ZV54 (LsmAD domain-containing protein); A0A2T3A1P4 (Uncharacterized protein); A0A2T3ABA4 (Uncharacterized protein); A0A2T3AE38 (Uncharacterized protein); A0A2T3AHC3 (USP domain-containing protein)
Mixed, incl. Ski complex, and SMN complex: A0A2T2ZTP1 (Regulator of volume decrease after cellular swelling-domain-containing); A0A2T2ZW30 (SGNH hydrolase-type esterase domain-containing protein); A0A2T2ZW50 (SMN family protein Smn1); A0A2T2ZXF7 (Uncharacterized protein); A0A2T2ZYM3 (Scytalone dehydratase-like protein); A0A2T2ZYZ4 (Uncharacterized protein); A0A2T2ZZ93 (Protein arginine N-methyltransferase); A0A2T2ZZC3 (Uncharacterized protein); A0A2T3A052 (WD40-repeat-containing domain protein); A0A2T3A5V7 (Uncharacterized protein); A0A2T3A723 (Uncharacterized protein); A0A2T3A7Y7 (Uncharacterized protein); A0A2T3A9Q7 (GST N-terminal domain-containing protein); A0A2T3AA58 (C3H1-type domain-containing protein); A0A2T3AAW9 (Uncharacterized protein); A0A2T3ACW0 (RNB domain-containing protein); A0A2T3ADM4 (Glutaredoxin-like protein); A0A2T3AEE9 (Antiviral helicase SKI2); A0A2T3AGV6 (Trimethylguanosine synthase); A0A2T3AIC8 (WD40-repeat-containing domain protein); A0A2T3AJG4 (Uncharacterized protein); A0A2T3ALS7 (Usp domain-containing protein); A0A2T3ALT0 (Uncharacterized protein); A0A2T3AN28 (Uncharacterized protein)
Mixed, incl. Ski complex, and 7-methylguanosine RNA capping: A0A2T2ZTP1 (Regulator of volume decrease after cellular swelling-domain-containing); A0A2T2ZW30 (SGNH hydrolase-type esterase domain-containing protein); A0A2T2ZW50 (SMN family protein Smn1); A0A2T2ZYM3 (Scytalone dehydratase-like protein); A0A2T2ZYZ4 (Uncharacterized protein); A0A2T2ZZ93 (Protein arginine N-methyltransferase); A0A2T3A5V7 (Uncharacterized protein); A0A2T3A723 (Uncharacterized protein); A0A2T3A7Y7 (Uncharacterized protein); A0A2T3A9Q7 (GST N-terminal domain-containing protein); A0A2T3ACW0 (RNB domain-containing protein); A0A2T3AEE9 (Antiviral helicase SKI2); A0A2T3AGV6 (Trimethylguanosine synthase); A0A2T3AIC8 (WD40-repeat-containing domain protein); A0A2T3ALS7 (Usp domain-containing protein); A0A2T3ALT0 (Uncharacterized protein); A0A2T3AN28 (Uncharacterized protein)
